Organism: Glycine max
Source: MapMan bin assignment (MapMan store resource 533)

Genes assigned to this bin (3):
- LOC100796825 (nicotinate phosphoribosyltransferase 2)
- LOC100797545 (nicotinate phosphoribosyltransferase 2)
- LOC100799223 (nicotinate phosphoribosyltransferase 2)

MapMan bin: Coenzyme metabolism > NAD/NADP biosynthesis > Preiss-Handler salvage pathway > nicotinate phosphoribosyltransferase (NAPRT)
Identifier: 7.9.2.2
Parent bin: Coenzyme metabolism > NAD/NADP biosynthesis > Preiss-Handler salvage pathway
